A KEGG organism pathway
Organism: Gloeobacter violaceus (Prokaryotes > Bacteria > Cyanobacteriota > Gloeobacter)
Genes are placed on KEGG's reference pathway by orthology. The organism may not use every step.

Reaction sequence 1 (genes listed for only part of it)
1) Formaldehyde => Glycerone. Reaction R01440. No gene is listed for this step.
2) Glycerone => Glycerone phosphate. Reaction R01011. No gene is listed for this step.
3) Glycerone phosphate <=> D-Fructose 1,6-bisphosphate. D-Fructose 1,6-bisphosphate <=> Glycerone phosphate + D-Glyceraldehyde 3-phosphate (R01068, EC 4.1.2.13). Catalysed by fructose-bisphosphate aldolase, class II: fda (gll0752); fructose-bisphosphate aldolase, class I: fda (gll1025).
4) D-Fructose 1,6-bisphosphate => D-Fructose 6-phosphate. D-Fructose 1,6-bisphosphate + H2O <=> D-Fructose 6-phosphate + Orthophosphate (R00762, EC 3.1.3.11). Catalysed by fructose-1,6-bisphosphatase I: fbp (glr3129); fructose-1,6-bisphosphatase II / sedoheptulose-1,7-bisphosphatase: fbp (glr3342).

Further reactions
* Glycine => L-Serine. 5,10-Methylenetetrahydrofolate + Glycine + H2O <=> Tetrahydrofolate + L-Serine (R00945, EC 2.1.2.1). Catalysed by glycine hydroxymethyltransferase: gylA (glr4369).
* 2-Phospho-D-glycerate <=> Phosphoenolpyruvate. 2-Phospho-D-glycerate <=> Phosphoenolpyruvate + H2O (R00658, EC 4.2.1.11). Catalysed by enolase 1/2/3: gll2121.
* Phosphoenolpyruvate => Oxaloacetate. Orthophosphate + Oxaloacetate <=> H2O + Phosphoenolpyruvate + CO2 (R00345, EC 4.1.1.31). Catalysed by phosphoenolpyruvate carboxylase: ppc (gll0414).
* Oxaloacetate => (S)-Malate. (S)-Malate + NAD+ <=> Oxaloacetate + NADH + H+ (R00342, EC 1.1.1.37). Catalysed by malate dehydrogenase: gll2542.
* Acetate <=> Acetyl phosphate. ATP + Acetate <=> ADP + Acetyl phosphate (R00315, EC 2.7.2.1). Catalysed by acetate kinase: glr1000.
* Acetate <=> Acetyl-CoA. ATP + Acetate + CoA <=> AMP + Diphosphate + Acetyl-CoA (R00235, EC 6.2.1.1). Catalysed by acetyl-CoA synthetase: gll0159.
* 5-Amino-6-(1-D-ribitylamino)uracil => 5-Amino-5-(4-hydroxybenzyl)-6-(D-ribitylimino)-5,6-dihydrouracil. 5-Amino-6-(1-D-ribitylamino)uracil + L-Tyrosine + S-Adenosyl-L-methionine <=> 5-Amino-5-(4-hydroxybenzyl)-6-(D-ribitylimino)-5,6-dihydrouracil + Iminoglycine + L-Methionine + 5'-Deoxyadenosine (R12161, EC 2.5.1.147). Catalysed by 5-amino-6-(D-ribitylamino)uracil---L-tyrosine 4-hydroxyphenyl transferase: ORF_ID:glr0776 (glr0776).
* 5-Amino-5-(4-hydroxybenzyl)-6-(D-ribitylimino)-5,6-dihydrouracil => 7,8-Didemethyl-8-hydroxy-5-deazariboflavin. 5-Amino-5-(4-hydroxybenzyl)-6-(D-ribitylimino)-5,6-dihydrouracil + S-Adenosyl-L-methionine <=> 7,8-Didemethyl-8-hydroxy-5-deazariboflavin + Ammonia + L-Methionine + 5'-Deoxyadenosine (R12162, EC 4.3.1.32). Catalysed by 7,8-didemethyl-8-hydroxy-5-deazariboflavin synthase: ORF_ID:gll2100 (gll2100).
* (2R)-O-Phospho-3-sulfolactate => (2R)-3-Sulfolactate. (2R)-O-Phospho-3-sulfolactate + H2O <=> (2R)-3-Sulfolactate + Orthophosphate (R05789, EC 3.1.3.71). Catalysed by 2-phosphosulfolactate phosphatase: ORF_ID:gll2974 (gll2974).
* (2R)-3-Sulfolactate => 3-Sulfopyruvate. (2R)-3-Sulfolactate + NAD+ <=> 3-Sulfopyruvate + NADH + H+ (R07136, EC 1.1.1.37). Catalysed by malate dehydrogenase: gll2542.
* 3-Phospho-D-glycerate => 3-Phosphonooxypyruvate. 3-Phospho-D-glycerate + NAD+ <=> 3-Phosphonooxypyruvate + NADH + H+ (R01513, EC 1.1.1.95). Catalysed by D-3-phosphoglycerate dehydrogenase / 2-oxoglutarate reductase: serA (glr2139).
* L-Serine => 5,10-Methylenetetrahydromethanopterin. L-Serine + 5,6,7,8-Tetrahydromethanopterin <=> 5,10-Methylenetetrahydromethanopterin + Glycine + H2O (R09099, EC 2.1.2.1). Catalysed by glycine hydroxymethyltransferase: gylA.
* 2-Phospho-D-glycerate <=> 3-Phospho-D-glycerate (R01518, EC 5.4.2.11, 5.4.2.12). Catalysed by 2,3-bisphosphoglycerate-dependent phosphoglycerate mutase: gll1596, gll1875; 2,3-bisphosphoglycerate-independent phosphoglycerate mutase: gll0756.
* Pyruvate => Phosphoenolpyruvate. ATP + Pyruvate + H2O <=> AMP + Phosphoenolpyruvate + Orthophosphate (R00199, EC 2.7.9.2). Catalysed by pyruvate, water dikinase: gll1985, ORF_ID:glr2690 (glr2690).
* S-(Hydroxymethyl)glutathione => S-Formylglutathione. S-(Hydroxymethyl)glutathione + NAD+ <=> S-Formylglutathione + NADH + H+ (R06983, EC 1.1.1.284). Catalysed by S-(hydroxymethyl)glutathione dehydrogenase / alcohol dehydrogenase: glr4425.
* S-Formylglutathione => Formate. S-Formylglutathione + H2O <=> Formate + Glutathione (R00527, EC 3.1.2.12). Catalysed by S-formylglutathione hydrolase: glr4426.

The pathway described above: Methane metabolism - Gloeobacter violaceus
KEGG pathway gvi00680
Class: Metabolism > Energy metabolism

Methane is metabolized principally by methanotrophs and methanogens in the global carbon cycle. Methanotrophs consume methane as the only source of carbon, while methanogens produce methane as a metabolic byproduct. Methylotrophs, which are microorganisms that can obtain energy for growth by oxidizing one-carbon compounds, such as methanol and methane, are situated between methanotrophs and methanogens. Methanogens can obtain energy for growth by converting a limited number of substrates to methane under anaerobic conditions. Three types of methanogenic pathways are known: CO2 to methane, methanol to methane, and acetate to methane. Methanogens use 2-mercaptoethanesulfonate (CoM; coenzyme M) as the terminal methyl carrier in methanogenesis and have four enzymes for CoM biosynthesis. Coenzyme B-Coenzyme M heterodisulfide reductase (Hdr), requiring for the final reaction steps of methanogenic pathway, is divided into two types: cytoplasmic HdrABC in most methanogens and membrane-bound HdrED in Methanosarcina species. In methanotrophs and methyltrophs methane is oxidized to form formaldehyde, which is at the diverging point for further oxidation to CO2 for energy source and assimilation for biosynthesis. There are three pathways that convert formaldehyde to C2 or C3 compounds: serine pathway, ribulose monophosphate pathway, and xylulose monophosphate pathway. The first two pathways are found in prokaryotes and the third is found in yeast. As a special case of methylotrophs, various amines can be used as carbon sources in trimethylamine metabolism.
